A KEGG organism pathway
Organism: Neobacillus novalis (Prokaryotes > Bacteria > Bacilli > Neobacillus)
Genes are placed on KEGG's reference pathway by orthology. The organism may not use every step.

Reactions:
- L-Asparagine => L-Aspartate. L-Asparagine + H2O <=> L-Aspartate + Ammonia (R00485, EC 3.5.1.1). Catalysed by L-asparaginase: QNH39_17615.
- 3-Cyano-L-alanine => gamma-Glutamyl-beta-cyanoalanine. 3-Cyano-L-alanine + L-Glutamate <=> gamma-Glutamyl-beta-cyanoalanine + H2O (R03970, EC 2.3.2.2). Catalysed by gamma-glutamyltranspeptidase / glutathione hydrolase: QNH39_22865.
- 3-Aminopropiononitrile => gamma-Glutamyl-beta-aminopropiononitrile. 3-Aminopropiononitrile + L-Glutamate <=> gamma-Glutamyl-beta-aminopropiononitrile + H2O (R03971, EC 2.3.2.2). Catalysed by gamma-glutamyltranspeptidase / glutathione hydrolase: QNH39_22865.
- Dhurrin => (S)-4-Hydroxymandelonitrile. Dhurrin + H2O <=> (S)-4-Hydroxymandelonitrile + beta-D-Glucose (R10035, EC 3.2.1.21). Catalysed by beta-glucosidase: QNH39_26170, QNH39_04085.
- Glycine <=> L-Serine. 5,10-Methylenetetrahydrofolate + Glycine + H2O <=> Tetrahydrofolate + L-Serine (R00945, EC 2.1.2.1). Catalysed by glycine hydroxymethyltransferase: glyA (QNH39_27010).
- Prunasin => Mandelonitrile. Prunasin + H2O <=> Mandelonitrile + D-Glucose (R02558, EC 3.2.1.21). Catalysed by beta-glucosidase: QNH39_26170, QNH39_04085.
- Amygdalin => Prunasin. Prunasin + D-Glucose <=> Amygdalin + H2O (R02985, EC 3.2.1.21). Catalysed by beta-glucosidase: QNH39_26170, QNH39_04085.
- Lotaustralin => (2R)-2-Hydroxy-2-methylbutanenitrile. Lotaustralin + H2O <=> (2R)-2-Hydroxy-2-methylbutanenitrile + beta-D-Glucose (R10039, EC 3.2.1.21). Catalysed by beta-glucosidase: QNH39_26170, QNH39_04085.
- Linamarin => Acetone cyanohydrin. Linamarin + H2O <=> Acetone cyanohydrin + beta-D-Glucose (R10040, EC 3.2.1.21). Catalysed by beta-glucosidase: QNH39_26170, QNH39_04085.

Compounds on the reference map, across all species:
Ammonia; Glycine; L-Aspartate; L-Serine; L-Phenylalanine; L-Tyrosine; L-Cysteine; L-Asparagine; L-Valine; Glutamate; L-Isoleucine; Formamide; Mandelonitrile; Prunasin; Hydrogen cyanide; Alanine; Linamarin; 3-Cyano-L-alanine; Acetone cyanohydrin; N-Hydroxy-L-tyrosine; (E)-2-Methylpropanal oxime; (S)-4-Hydroxymandelonitrile; (E)-4-Hydroxyphenylacetaldoxime; Dhurrin; 3-Aminopropiononitrile; gamma-Glutamyl-beta-cyanoalanine; alpha-Aminopropiononitrile; gamma-Amino-gamma-cyanobutanoate; gamma-Glutamyl-beta-aminopropiononitrile; Amygdalin; Lotaustralin; N,N-Dihydroxy-L-tyrosine; Phenylacetonitrile; (Z)-Phenylacetaldehyde oxime; (2R)-2-Hydroxy-2-methylbutanenitrile; (E)-2-Methylbutanal oxime; N-Hydroxy-L-phenylalanine; (E)-Phenylacetaldoxime; N,N-Dihydroxy-L-phenylalanine; N-Hydroxy-L-isoleucine; N,N-Dihydroxy-L-isoleucine; (Z)-2-Methylbutanal oxime; N-Hydroxy-L-valine; N,N-Dihydroxy-L-valine; (Z)-2-Methylpropanal oxime

Name of this pathway: Cyanoamino acid metabolism - Neobacillus novalis
KEGG pathway nnv00460
Class: Metabolism > Metabolism of other amino acids

Related pathways:
- Alanine, aspartate and glutamate metabolism; Glycine, serine and threonine metabolism; Cysteine and methionine metabolism; Valine, leucine and isoleucine biosynthesis; Tyrosine metabolism; Phenylalanine metabolism; beta-Alanine metabolism; Selenocompound metabolism; D-Amino acid metabolism; Glutathione metabolism; Nitrogen metabolism
